5-phospho-alpha-D-ribose 1-diphosphate biosynthesis in Halanaerobium saccharolyticum subsp. saccharolyticum DSM 6643

Class: Metabolic intermediate biosynthesis. Proteins placed by automatic annotation (unreviewed entries).

Sub-pathway: 5-phospho-alpha-D-ribose 1-diphosphate from D-ribose 5-phosphate (route I)
Step 1 of 1: ribose-phosphate diphosphokinase (EC 2.7.6.1). Genes: prs (HSACCH_01997, M5E3J2)
  D-ribose 5-phosphate + ATP = 5-phospho-alpha-D-ribose 1-diphosphate + AMP + H(+) [RHEA:15609]

Not placed at a step:
Member: phosphopentomutase (EC 5.4.2.7). Genes: deoB (HSACCH_01924, M5E2G1)
  2-deoxy-alpha-D-ribose 1-phosphate = 2-deoxy-D-ribose 5-phosphate [RHEA:27658]
  alpha-D-ribose 1-phosphate = D-ribose 5-phosphate [RHEA:18793]
